One subsystem of Gut microbiome atlas model msp_1732, a genome-scale metabolic model of unclassified Prevotella (metagenomic species pangenome msp_1732): 43 reactions.
The model file names no subsystems; reactions are grouped by the subsystem or pathway that their identifiers have in BiGG, VMH, KEGG or MetaCyc, so a group may be only a fragment of its pathway.

reaction | equation | compartment | EC | gene rule | PMID
UDPglucose pyrophosphohydrolase | H2O + UDP-glucose => Glucose-1-phosphate + UMP | cytosol | 3.6.1.8, 3.6.1.9, 3.6.1.45 | - | -
ATP:nucleoside-phosphate phosphotransferase | ATP + UMP <=> ADP + UDP | cytosol | 2.7.4.4, 2.7.4.14, 2.7.4.22, 2.7.4.- | - | -
Uridine 5'-monophosphate phosphohydrolase | H2O + UMP => Phosphate + H+ + Uridine | cytosol | 3.1.3.5, 3.1.3.5 | - | -
ATP:uridine 5'-phosphotransferase | ATP + Uridine => ADP + UMP | cytosol | 2.7.1.48 | - | -
Orotidine-5'-phosphate carboxy-lyase | H+ + Orotidylic acid <=> CO2 + UMP | cytosol | 4.1.1.23 | - | -
UTP:uridine 5'-phosphotransferase | UTP + Uridine => UDP + UMP | cytosol | 2.7.1.48 | - | -
GTP:uridine 5'-phosphotransferase | GTP + Uridine => GDP + UMP | cytosol | 2.7.1.48 | - | -
ITP:uridine 5'-phosphotransferase | ITP + Uridine => IDP + UMP | cytosol | 2.7.1.48 | - | -
Uridine:orthophosphate ribosyltransferase | Phosphate + H+ + Uridine <=> Uracil + Ribose 1-phosphate | cytosol | 2.4.2.2, 2.4.2.3 | - | -
UMP:pyrophosphate phosphoribosyltransferase | Uracil + PRPP => PPi + UMP | cytosol | 2.4.2.9 | - | -
deoxyuridine:orthophosphate 2-deoxy-D-ribosyltransferase | Phosphate + H+ + Deoxyuridine <=> Uracil + deoxyribose-1-phosphate | cytosol | 2.4.2.1, 2.4.2.4, 2.4.2.23, 2.4.2.2 | - | -
dGTP:uridine 5'-phosphotransferase | dGTP + Uridine => UMP + dGDP | cytosol | 2.7.1.48 | - | -
dUTP:uridine 5'-phosphotransferase | Uridine + dUTP => UMP + dUDP | cytosol | 2.7.1.48 | - | -
Cytidine-5'-monophosphate phosphohydrolase | H2O + CMP => Phosphate + H+ + Cytidine | cytosol | 3.1.3.5, 3.1.3.5 | - | -
ATP:cytidine 5'-phosphotransferase | ATP + Cytidine => ADP + CMP | cytosol | 2.7.1.48 | - | -
UTP:cytidine 5'-phosphotransferase | UTP + Cytidine => UDP + CMP | cytosol | 2.7.1.48 | - | -
GTP:cytidine 5'-phosphotransferase | GTP + Cytidine => GDP + CMP | cytosol | 2.7.1.48 | - | -
ITP:cytidine 5'-phosphotransferase | ITP + Cytidine => CMP + IDP | cytosol | 2.7.1.48 | - | -
Cytidine aminohydrolase | H2O + H+ + Cytidine => NH3 + Uridine | cytosol | 3.5.4.5 | - | -
dGTP:cytidine 5'-phosphotransferase | dGTP + Cytidine => CMP + dGDP | cytosol | 2.7.1.48 | - | -
dUTP:cytidine 5'-phosphotransferase | dUTP + Cytidine => CMP + dUDP | cytosol | 2.7.1.48 | - | -
ATP:CMP phosphotransferase | ATP + CMP <=> ADP + CDP | cytosol | 2.7.4.14 | - | -
UTP:ammonia ligase(ADP-forming) | ATP + NH3 + UTP <=> ADP + Phosphate + CTP + 2 H+ | cytosol | 6.3.4.2 | - | -
CTP pyrophosphohydrolase | H2O + CTP => PPi + CMP | cytosol | 3.6.1.8 | - | -
UTP:ammonia ligase(ADP-forming) | H2O + ATP + L-Glutamine + UTP => ADP + Phosphate + L-Glutamate + CTP + 2 H+ | cytosol | 6.3.4.2 | - | -
Carbon-dioxide:L-glutamine amido-ligase (ADP-forming, | H2O + 2 ATP + L-Glutamine + H2CO3 => 2 ADP + Phosphate + L-Glutamate + H+ + Carbamoylphosphate | cytosol | 6.3.5.5 | - | -
Carbamoyl-phosphate:L-aspartate carbamoyltransferase | L-Aspartate + Carbamoylphosphate => Phosphate + 2 H+ + N-Carbamoyl-L-aspartate | cytosol | 2.1.3.2 | - | -
(S)-Dihydroorotate amidohydrolase | H2O + S-Dihydroorotate <=> H+ + N-Carbamoyl-L-aspartate | cytosol | 3.5.2.3 | - | -
Uridine triphosphate pyrophosphohydrolase | H2O + UTP => PPi + UMP | cytosol | 3.6.1.8, 3.6.1.19 | - | -
(S)-Dihydroorotate:(acceptor) oxidoreductase | NADH + H+ + Orotate => NAD + S-Dihydroorotate | cytosol | 1.3.1.14, 1.3.99.11, 1.3.3.2 | - | -
Orotidine-5'-phosphate:pyrophosphate phosphoribosyltransferase | PRPP + Orotate => PPi + Orotidylic acid | cytosol | 2.4.2.10 | - | -
ATP:dTMP phosphotransferase | ATP + dTMP <=> ADP + dTDP | cytosol | 2.7.4.12, 2.7.4.9 | - | -
Deoxycytidine aminohydrolase | H2O + H+ + Deoxycytidine => NH3 + Deoxyuridine | cytosol | 3.5.4.14, 3.5.4.5 | - | -
ATP:deoxyuridine 5'-phosphotransferase | ATP + Deoxyuridine => ADP + dUMP | cytosol | 2.7.1.21 | - | -
5'-nucleotidase (dUMP) | H2O + dUMP => Phosphate + H+ + Deoxyuridine | cytosol | 3.1.3.5, 3.1.3.5 | - | -
2',3'-Cyclic UMP 3'-nucleotidohydrolase | H2O + 2',3'-Cyclic UMP => 3'-UMP | cytosol | 3.1.4.16 | - | -
Uridine 3'-monophosphate phosphohydrolase | H2O + 3'-UMP => Phosphate + H+ + Uridine | cytosol | 3.1.3.6 | - | -
2',3'-Cyclic CMP 3'-nucleotidohydrolase | H2O + 2',3'-Cyclic CMP => 3'-CMP | cytosol | 3.1.4.16 | - | -
Cytidine 3'-phosphate phosphohydrolase | H2O + 3'-CMP => Phosphate + H+ + Cytidine | cytosol | 3.1.3.6 | - | -
Ribonucleotide reductase: UTP | UTP + trdrd => H2O + dUTP + trdox | cytosol | 1.17.4.2 | - | -
dUTP nucleotidohydrolase | H2O + dUTP => PPi + dUMP | cytosol | 3.6.1.19, 3.6.1.23 | - | -
TRDR | NADP + trdrd => NADPH + H+ + trdox | cytosol | 1.6.4.5, 1.8.1.9 | - | -
2'-Deoxyuridine 5'-diphosphate:oxidized-thioredoxin | UDP + trdrd => H2O + dUDP + trdox | cytosol | 1.17.4.1 | - | -

Subsystem: Pyrimidine metabolism